# Cell division > DNA replication > elongation > DNA-tracking platform > PCNA sliding clamp loader complex > component RFC2

Organism: Physcomitrium patens
Source: MapMan bin assignment (MapMan store resource 542)

Genes assigned to this bin (1):
- pp3c16_21800v3.1

Identifier: 13.1.3.4.2.2
Parent bin: Cell division > DNA replication > elongation > DNA-tracking platform > PCNA sliding clamp loader complex
